Gut microbiome atlas model msp_0485: Phenylalanine metabolism
Organism: unclassified Bacteroides (metagenomic species pangenome msp_0485)
5 reactions.
The model file names no subsystems; reactions are grouped by the subsystem or pathway that their identifiers have in BiGG, VMH, KEGG or MetaCyc, so a group may be only a fragment of its pathway.

1. L-Phenylalanine:2-oxoglutarate aminotransferase, EC 2.6.1.1, 2.6.1.1, 2.6.1.9, 2.6.1.5, 2.6.1.57, 2.6.1.58, 2.6.1.9
   2-Oxoglutarate + L-Phenylalanine ⇌ L-Glutamate + Phenylpyruvate  (cytosol)

2. N-Benzoylglycine amidohydrolase, EC 3.5.1.32
   H2O + Hippurate ⇌ Glycine + Benzoate  (cytosol)

3. S-Adenosyl-L-methionine:caffeoyl-CoA 3-O-methyltransferase, EC 2.1.1.104
   S-Adenosyl-L-methionine + Caffeoyl-CoA → S-Adenosyl-homocysteine + H+ + Feruloyl-CoA  (cytosol)

4. Phenylacetate:CoA ligase, EC 6.2.1.30
   ATP + CoA + PACT → PPi + AMP + Phenylacetyl-CoA  (cytosol)

5. (S)-3-hydroxyacyl-CoA:NAD+ oxidoreductase, EC 1.1.1.35
   NADH + H+ + 3-Oxoadipyl-CoA → NAD + (3S)-3-Hydroxyadipyl-CoA  (cytosol)